Fatty acid biosynthesis - Methanosarcina thermophila TM-1
KEGG pathway mthr00061
Organism: Methanosarcina thermophila TM-1 (Prokaryotes > Archaea > Methanobacteriota > Methanosarcina)
The steps and any description are KEGG's general ones. This genome's genes are matched to them by orthology.
Class: Metabolism > Lipid metabolism

Reactions
- Acetoacetyl-[acp] <=> (3R)-3-Hydroxybutanoyl-[acyl-carrier protein]. (3R)-3-Hydroxybutanoyl-[acyl-carrier protein] + NADP+ <=> Acetoacetyl-[acp] + NADPH + H+ (R04533, EC 1.1.1.100). Catalysed by 3-oxoacyl-[acyl-carrier protein] reductase: MSTHT_0258.
- 3-Oxohexanoyl-[acp] <=> (3R)-3-Hydroxyhexanoyl-[acyl-carrier protein]. (3R)-3-Hydroxyhexanoyl-[acyl-carrier protein] + NADP+ <=> 3-Oxohexanoyl-[acp] + NADPH + H+ (R04953, EC 1.1.1.100). Catalysed by 3-oxoacyl-[acyl-carrier protein] reductase: MSTHT_0258.
- 3-Oxooctanoyl-[acp] <=> (3R)-3-Hydroxyoctanoyl-[acyl-carrier protein]. (3R)-3-Hydroxyoctanoyl-[acyl-carrier protein] + NADP+ <=> 3-Oxooctanoyl-[acp] + NADPH + H+ (R04536, EC 1.1.1.100). Catalysed by 3-oxoacyl-[acyl-carrier protein] reductase: MSTHT_0258.
- 3-Oxodecanoyl-[acp] <=> (3R)-3-Hydroxydecanoyl-[acyl-carrier protein]. (3R)-3-Hydroxydecanoyl-[acyl-carrier protein] + NADP+ <=> 3-Oxodecanoyl-[acp] + NADPH (R04534, EC 1.1.1.100). Catalysed by 3-oxoacyl-[acyl-carrier protein] reductase: MSTHT_0258.
- 3-Oxododecanoyl-[acp] <=> (3R)-3-Hydroxydodecanoyl-[acyl-carrier protein]. (3R)-3-Hydroxydodecanoyl-[acyl-carrier protein] + NADP+ <=> 3-Oxododecanoyl-[acp] + NADPH + H+ (R04964, EC 1.1.1.100). Catalysed by 3-oxoacyl-[acyl-carrier protein] reductase: MSTHT_0258.
- 3-Oxotetradecanoyl-[acp] <=> (3R)-3-Hydroxytetradecanoyl-[acyl-carrier protein]. (3R)-3-Hydroxytetradecanoyl-[acyl-carrier protein] + NADP+ <=> 3-Oxotetradecanoyl-[acp] + NADPH + H+ (R04566, EC 1.1.1.100). Catalysed by 3-oxoacyl-[acyl-carrier protein] reductase: MSTHT_0258.
- 3-Oxohexadecanoyl-[acp] <=> (3R)-3-Hydroxypalmitoyl-[acyl-carrier protein]. (3R)-3-Hydroxypalmitoyl-[acyl-carrier protein] + NADP+ <=> 3-Oxohexadecanoyl-[acp] + NADPH + H+ (R04543, EC 1.1.1.100). Catalysed by 3-oxoacyl-[acyl-carrier protein] reductase: MSTHT_0258.
- 3-Oxoacyl-[acyl-carrier protein] <=> (3R)-3-Hydroxyacyl-[acyl-carrier protein]. (3R)-3-Hydroxyacyl-[acyl-carrier protein] + NADP+ <=> 3-Oxoacyl-[acyl-carrier protein] + NADPH + H+ (R02767, EC 1.1.1.100). Catalysed by 3-oxoacyl-[acyl-carrier protein] reductase: MSTHT_0258.
- 3-Oxostearoyl-[acp] <=> (3R)-3-Hydroxyoctadecanoyl-[acyl-carrier protein]. 3-Oxostearoyl-[acp] + NADPH + H+ <=> (3R)-3-Hydroxyoctadecanoyl-[acyl-carrier protein] + NADP+ (R07763, EC 1.1.1.100). Catalysed by 3-oxoacyl-[acyl-carrier protein] reductase: MSTHT_0258.
